Entner-Doudoroff pathway in Brucella grignonensis

Class: Carbohydrate metabolism. Proteins placed by automatic annotation (unreviewed entries).

Member: phosphogluconate dehydratase (EC 4.2.1.12). Genes: edd (CEV33_3987, A0A256FPT9)
  6-phospho-D-gluconate = 2-dehydro-3-deoxy-6-phospho-D-gluconate + H2O [RHEA:17277]
